Organism: Kutzneria albida DSM 43870, genome GCF_000525635.1 (Actinomycetota); 10 of 12 orthologous groups of one pathway present.

- ModA, ABC-type molybdate transport system, periplasmic component (COG0725): KALB_RS02820 (WP_025354210.1, 259 aa)
- ModB, ABC-type molybdate transport system, permease component (COG4149): KALB_RS02825 (WP_025354211.1, 261 aa)
- MoaA, GTP 3',8-cyclase MoaA (COG2896; EC 4.1.99.22): KALB_RS02805 (WP_042220151.1, 352 aa)
  GTP + AH2 + S-adenosyl-L-methionine = (8S)-3',8-cyclo-7,8-dihydroguanosine 5'-triphosphate + 5'-deoxyadenosine + L-methionine + A + H(+)
- MoaC, Molybdenum cofactor biosynthesis enzyme MoaC (COG0315; EC 4.6.1.17): KALB_RS02770 (WP_025354200.1, 159 aa)
  (8S)-3',8-cyclo-7,8-dihydroguanosine 5'-triphosphate = cyclic pyranopterin phosphate + diphosphate
- MoaE, Molybdopterin synthase catalytic subunit MoaE (COG0314; EC 2.8.1.12): KALB_RS02775 (WP_025354201.1, 307 aa)
  2 [molybdopterin-synthase sulfur-carrier protein]-C-terminal-Gly-aminoethanethioate + cyclic pyranopterin phosphate + H2O = molybdopterin + 2 [molybdopterin-synthase sulfur-carrier protein]-C-terminal Gly-Gly + 2 H(+)
- MoaD, Molybdopterin synthase sulfur carrier subunit MoaD (COG1977; EC 2.8.1.12): KALB_RS02800 (WP_025354206.1, 83 aa), KALB_RS06175 (WP_025354852.1, 92 aa), KALB_RS06310 (WP_025354878.1, 94 aa)
  2 [molybdopterin-synthase sulfur-carrier protein]-C-terminal-Gly-aminoethanethioate + cyclic pyranopterin phosphate + H2O = molybdopterin + 2 [molybdopterin-synthase sulfur-carrier protein]-C-terminal Gly-Gly + 2 H(+)
- MobA, Molybdopterin-guanine dinucleotide biosynthesis protein A (COG0746; EC 2.7.7.77): KALB_RS14745 (WP_025356482.1, 185 aa)
  Mo-molybdopterin + GTP + H(+) = Mo-molybdopterin guanine dinucleotide + diphosphate
- ThiF, Molybdopterin biosynthesis adenylyltransferase (COG0476; EC 2.7.7.80): KALB_RS04980 (WP_025354626.1, 386 aa)
  [molybdopterin-synthase sulfur-carrier protein]-C-terminal Gly-Gly + ATP + H(+) = [molybdopterin-synthase sulfur-carrier protein]-C-terminal Gly-Gly-AMP + diphosphate
- MoeA, Molybdopterin Mo-transferase (COG0303; EC 2.10.1.1): KALB_RS02615 (WP_025354170.1, 395 aa), KALB_RS03735 (WP_025354385.1, 407 aa)
  adenylyl-molybdopterin + molybdate = Mo-molybdopterin + AMP + H(+)
- MoaB, Molybdopterin adenylyltransferase MoaB/MogA (COG0521; EC 2.7.7.75): KALB_RS02775 (WP_025354201.1, 307 aa), KALB_RS03695 (WP_030109015.1, 166 aa)
  molybdopterin + ATP + H(+) = adenylyl-molybdopterin + diphosphate
Not found in this genome: ModC (COG4148), MobB (COG1763)

Pathway or system: Molybdopterin biosynthesis.
